Pathway: Biotin metabolism - Actinobacillus suis ATCC 33415
KEGG pathway ass00780
Organism: Actinobacillus suis ATCC 33415 (Prokaryotes > Bacteria > other Gammaproteobacteria > Actinobacillus)
The steps and any description are KEGG's general ones. This genome's genes are matched to them by orthology.
Class: Metabolism > Metabolism of cofactors and vitamins

Biotin (vitamin H or vitamin B7) is the essential cofactor of biotin-dependent carboxylases, such as pyruvate carboxylase and acetyl-CoA carboxylase. Mammals cannot synthesize biotin, while in bacteria, fungi, and plants it is synthesized from pimelate thioester through different pathways. In E. coli and many organisms, pimelate thioester is derived from malonyl-ACP. The pathway starts with the methylation to malonyl-ACP methyl ester, followed by the fatty acid chain elongation cycle to form pimeloyl-ACP methyl ester, which is then demethylated to form pimeloyl-ACP. Pimeloyl-ACP is converted to biotin through the final four steps in the biotin bicyclic ring assembly, which are conserved among biotin-producing organisms. In B. subtilis, biotin is derived from pimeloyl-ACP formed by oxidative cleavage of long-chain acyl-ACPs. Some bacteria synthesize biotin from pimeloyl-CoA derived from pimelate. Biotin is covalently attached to biotin-dependent carboxylase by biotin protein ligase, also known as holocarboxylase synthase in mammals, to form an active holocarboxylase. After degradation of the biotinylated carboxylase into biocytin, it is further degraded by biotinidase to release free biotin, which is recycled in holocarboxylase synthesis. Biotin is catabolized by beta-oxidation of the valeric acid side chain or oxidation of sulfur in the heterocyclic ring.

## Pimeloyl-ACP biosynthesis, BioC-BioH pathway, malonyl-ACP => pimeloyl-ACP (module M00572, complete in this genome)
1) Malonyl-[acyl-carrier protein] => Malonyl-[acp] methyl ester. S-Adenosyl-L-methionine + Malonyl-[acyl-carrier protein] <=> S-Adenosyl-L-homocysteine + Malonyl-[acp] methyl ester (R09543, EC 2.1.1.197). Catalysed by malonyl-CoA O-methyltransferase: ASU1_01945, ASU1_08415.
2) Malonyl-[acp] methyl ester => 3-Ketoglutaryl-[acp] methyl ester. Malonyl-[acp] methyl ester + Malonyl-[acyl-carrier protein] <=> 3-Ketoglutaryl-[acp] methyl ester + CO2 + Acyl-carrier protein (R10115, EC 2.3.1.179, 2.3.1.41). Catalysed by 3-oxoacyl-[acyl-carrier-protein] synthase I: ASU1_01055, ASU1_09670, ASU1_09735; 3-oxoacyl-[acyl-carrier-protein] synthase II: ASU1_09685.
3) 3-Ketoglutaryl-[acp] methyl ester => 3-Hydroxyglutaryl-[acp] methyl ester. 3-Ketoglutaryl-[acp] methyl ester + NADPH + H+ <=> 3-Hydroxyglutaryl-[acp] methyl ester + NADP+ (R10116, EC 1.1.1.100). Catalysed by 3-oxoacyl-[acyl-carrier protein] reductase: fabG (ASU1_00055), fabG (ASU1_09680).
4) 3-Hydroxyglutaryl-[acp] methyl ester => Enoylglutaryl-[acp] methyl ester. 3-Hydroxyglutaryl-[acp] methyl ester <=> Enoylglutaryl-[acp] methyl ester + H2O (R10117, EC 4.2.1.59). Catalysed by 3-hydroxyacyl-[acyl-carrier-protein] dehydratase: fabZ (ASU1_02405).
5) Enoylglutaryl-[acp] methyl ester => Glutaryl-[acp] methyl ester. Enoylglutaryl-[acp] methyl ester + NADPH + H+ <=> Glutaryl-[acp] methyl ester + NADP+ (R10118, EC 1.3.1.10). Catalysed by enoyl-[acyl-carrier protein] reductase I: ASU1_03035.
6) Glutaryl-[acp] methyl ester => 3-Ketopimeloyl-[acp] methyl ester. Glutaryl-[acp] methyl ester + Malonyl-[acyl-carrier protein] <=> 3-Ketopimeloyl-[acp] methyl ester + CO2 + Acyl-carrier protein (R10119, EC 2.3.1.179, 2.3.1.41). Catalysed by 3-oxoacyl-[acyl-carrier-protein] synthase I: ASU1_01055, ASU1_09670, ASU1_09735; 3-oxoacyl-[acyl-carrier-protein] synthase II: ASU1_09685.
7) 3-Ketopimeloyl-[acp] methyl ester => 3-Hydroxypimeloyl-[acp] methyl ester. 3-Ketopimeloyl-[acp] methyl ester + NADPH + H+ <=> 3-Hydroxypimeloyl-[acp] methyl ester + NADP+ (R10120, EC 1.1.1.100). Catalysed by 3-oxoacyl-[acyl-carrier protein] reductase: fabG.
8) 3-Hydroxypimeloyl-[acp] methyl ester => Enoylpimeloyl-[acp] methyl ester. 3-Hydroxypimeloyl-[acp] methyl ester <=> Enoylpimeloyl-[acp] methyl ester + H2O (R10121, EC 4.2.1.59). Catalysed by 3-hydroxyacyl-[acyl-carrier-protein] dehydratase: fabZ.
9) Enoylpimeloyl-[acp] methyl ester => Pimeloyl-[acyl-carrier protein] methyl ester. Enoylpimeloyl-[acp] methyl ester + NADPH + H+ <=> Pimeloyl-[acyl-carrier protein] methyl ester + NADP+ (R10122, EC 1.3.1.10). Catalysed by enoyl-[acyl-carrier protein] reductase I: ASU1_03035.
10) Pimeloyl-[acyl-carrier protein] methyl ester => Pimeloyl-[acyl-carrier protein]. Pimeloyl-[acyl-carrier protein] methyl ester + H2O <=> Pimeloyl-[acyl-carrier protein] + Methanol (R09725, EC 3.1.1.85). Catalysed by pimeloyl-[acyl-carrier protein] methyl ester esterase: ASU1_01940.

## Biotin biosynthesis, pimeloyl-ACP/CoA => biotin (module M00123, complete in this genome)
1) Pimeloyl-[acyl-carrier protein] => 8-Amino-7-oxononanoate. Pimeloyl-[acyl-carrier protein] + L-Alanine <=> 8-Amino-7-oxononanoate + Acyl-carrier protein + CO2 (R10124, EC 2.3.1.47). Catalysed by 8-amino-7-oxononanoate synthase: ASU1_01935.
2) New starting compound: Pimeloyl-CoA => 8-Amino-7-oxononanoate. Pimeloyl-CoA + L-Alanine <=> 8-Amino-7-oxononanoate + CoA + CO2 (R03210, EC 2.3.1.47). Catalysed by 8-amino-7-oxononanoate synthase: ASU1_01935.
3) 8-Amino-7-oxononanoate => 7,8-Diaminononanoate. S-Adenosyl-L-methionine + 8-Amino-7-oxononanoate <=> S-Adenosyl-4-methylthio-2-oxobutanoate + 7,8-Diaminononanoate (R03231, EC 2.6.1.62). Catalysed by adenosylmethionine---8-amino-7-oxononanoate aminotransferase: ASU1_01930.
4) 7,8-Diaminononanoate => Dethiobiotin. ATP + 7,8-Diaminononanoate + CO2 <=> ADP + Orthophosphate + Dethiobiotin (R03182, EC 6.3.3.3). Catalysed by dethiobiotin synthetase: bioD (ASU1_01950), bioD (ASU1_03720).
5) Dethiobiotin => Biotin. Dethiobiotin + Sulfur donor + 2 S-Adenosyl-L-methionine + 2 e- + 2 H+ <=> Biotin + 2 L-Methionine + 2 5'-Deoxyadenosine (R01078, EC 2.8.1.6). Catalysed by biotin synthase: ASU1_06605.

## Further reactions
  8-Amino-7-(carboxyamino)nonanoate => Dethiobiotin. 8-Amino-7-(carboxyamino)nonanoate + ATP <=> Dethiobiotin + ADP + Orthophosphate (R12934, EC 6.3.3.3). Catalysed by dethiobiotin synthetase: bioD.
  Biotin => Biotinyl-5'-AMP. ATP + Biotin <=> Diphosphate + Biotinyl-5'-AMP (R01074, EC 6.3.4.15). Catalysed by BirA family transcriptional regulator, biotin operon repressor / biotin---[acetyl-CoA-carboxylase] ligase: ASU1_10355.
  Biotinyl-5'-AMP => Holo-[carboxylase]. Biotinyl-5'-AMP + Apo-[carboxylase] <=> AMP + Holo-[carboxylase] (R05145, EC 6.3.4.15). Catalysed by BirA family transcriptional regulator, biotin operon repressor / biotin---[acetyl-CoA-carboxylase] ligase: ASU1_10355.

## Modules complete in this genome
  Biotin biosynthesis, pimeloyl-ACP/CoA => biotin (M00123)
  Pimeloyl-ACP biosynthesis, BioC-BioH pathway, malonyl-ACP => pimeloyl-ACP (M00572)
